Solute transport > primary active transport > V-type ATPase complex > membrane V0 subcomplex > subunit e
Arabidopsis thaliana, MapMan bin assignment (MapMan store resource 532)

Identifier: 24.1.1.1.4
Parent bin: Solute transport > primary active transport > V-type ATPase complex > membrane V0 subcomplex

Genes assigned to this bin (2):
- AT5G55290 (ATPase, V0 complex, subunit E)
- AT4G26710 (ATPase, V0 complex, subunit E)
